Hydrogen sulfide biosynthesis in Phaeovulum veldkampii DSM 11550

Class: Sulfur metabolism. Proteins placed by automatic annotation (unreviewed entries).

Sub-pathway: sulfite from sulfate
Step 1 of 3: sulfate adenylyltransferase (EC 2.7.7.4). Genes: cysD (C5F46_13530, A0A2T4JDD4)
  sulfate + ATP + H(+) = adenosine 5'-phosphosulfate + diphosphate [RHEA:18133]
Step 1 of 3: sulfate adenylyltransferase (EC 2.7.7.4); adenylyl-sulfate kinase (EC 2.7.1.25). Genes: cysC (C5F46_13525, A0A2T4JDC9)
  sulfate + ATP + H(+) = adenosine 5'-phosphosulfate + diphosphate [RHEA:18133]
  adenosine 5'-phosphosulfate + ATP = 3'-phosphoadenylyl sulfate + ADP + H(+) [RHEA:24152]
